Glycerophospholipid metabolism in Elstera litoralis

Class: Membrane lipid metabolism. Proteins placed by automatic annotation (unreviewed entries).

Member: glycerol-3-phosphate dehydrogenase [NAD(P)(+)] (EC 1.1.1.94); glycerol-3-phosphate dehydrogenase (NAD(+)) (EC 1.1.1.8). Genes: gpsA (VZ95_14055, A0A0F3IR30)
  sn-glycerol 3-phosphate + NAD(+) = dihydroxyacetone phosphate + NADH + H(+) [RHEA:11092]
  sn-glycerol 3-phosphate + NADP(+) = dihydroxyacetone phosphate + NADPH + H(+) [RHEA:11096]
